Folate biosynthesis - Komagataella phaffii
KEGG pathway ppa00790
Organism: Komagataella phaffii (Eukaryotes > Fungi > Ascomycetes > Pichiomycetes)
Derived from the reference map by orthology, which does not show that the pathway is active here.
Class: Metabolism > Metabolism of cofactors and vitamins

[Tetrahydrofolate biosynthesis, GTP => THF (module M00126, partly present)]
1) GTP => Formamidopyrimidine nucleoside triphosphate. GTP + H2O <=> Formamidopyrimidine nucleoside triphosphate (R00428, EC 3.5.4.16). Catalysed by GTP cyclohydrolase IA: PAS_chr1-1_0062.
2) Formamidopyrimidine nucleoside triphosphate => 2,5-Diaminopyrimidine nucleoside triphosphate. Formamidopyrimidine nucleoside triphosphate + H2O <=> 2,5-Diaminopyrimidine nucleoside triphosphate + Formate (R05046, EC 3.5.4.16). Catalysed by GTP cyclohydrolase IA: PAS_chr1-1_0062.
3) 2,5-Diaminopyrimidine nucleoside triphosphate <=> 2,5-Diamino-6-(5'-triphosphoryl-3',4'-trihydroxy-2'-oxopentyl)-amino-4-oxopyrimidine (R05048, EC 3.5.4.16). Catalysed by GTP cyclohydrolase IA: PAS_chr1-1_0062.
4) 2,5-Diamino-6-(5'-triphosphoryl-3',4'-trihydroxy-2'-oxopentyl)-amino-4-oxopyrimidine => 7,8-Dihydroneopterin 3'-triphosphate. 7,8-Dihydroneopterin 3'-triphosphate + H2O <=> 2,5-Diamino-6-(5'-triphosphoryl-3',4'-trihydroxy-2'-oxopentyl)-amino-4-oxopyrimidine (R04639, EC 3.5.4.16). Catalysed by GTP cyclohydrolase IA: PAS_chr1-1_0062.
5) 7,8-Dihydroneopterin 3'-triphosphate => Dihydroneopterin phosphate. Reaction R04638. No gene is listed for this step.
6) Dihydroneopterin phosphate => 7,8-Dihydroneopterin. Reaction R04621. No gene is listed for this step.
Alternative to steps 5-6: 7,8-Dihydroneopterin 3'-triphosphate => 7,8-Dihydroneopterin. 7,8-Dihydroneopterin 3'-triphosphate + 3 H2O <=> 7,8-Dihydroneopterin + 3 Orthophosphate (R04620, EC 3.1.3.1). Catalysed by alkaline phosphatase: PAS_chr2-2_0084.
7) 7,8-Dihydroneopterin => 6-(Hydroxymethyl)-7,8-dihydropterin. 7,8-Dihydroneopterin <=> Glycolaldehyde + 6-(Hydroxymethyl)-7,8-dihydropterin (R03504, EC 4.1.2.25). Catalysed by dihydroneopterin aldolase / 2-amino-4-hydroxy-6-hydroxymethyldihydropteridine diphosphokinase / dihydropteroate synthase: PAS_chr2-2_0302.
8) 6-(Hydroxymethyl)-7,8-dihydropterin => 6-Hydroxymethyl-7,8-dihydropterin diphosphate. ATP + 6-(Hydroxymethyl)-7,8-dihydropterin <=> AMP + 6-Hydroxymethyl-7,8-dihydropterin diphosphate (R03503, EC 2.7.6.3). Catalysed by dihydroneopterin aldolase / 2-amino-4-hydroxy-6-hydroxymethyldihydropteridine diphosphokinase / dihydropteroate synthase: PAS_chr2-2_0302.
9) From the product of step 7: 6-(Hydroxymethyl)-7,8-dihydropterin => Dihydropteroate. 6-(Hydroxymethyl)-7,8-dihydropterin + 4-Aminobenzoate <=> Dihydropteroate + H2O (R03066, EC 2.5.1.15). Catalysed by dihydroneopterin aldolase / 2-amino-4-hydroxy-6-hydroxymethyldihydropteridine diphosphokinase / dihydropteroate synthase: PAS_chr2-2_0302.
10) From the product of step 8: 6-Hydroxymethyl-7,8-dihydropterin diphosphate => Dihydropteroate. 6-Hydroxymethyl-7,8-dihydropterin diphosphate + 4-Aminobenzoate <=> Diphosphate + Dihydropteroate (R03067, EC 2.5.1.15). Catalysed by dihydroneopterin aldolase / 2-amino-4-hydroxy-6-hydroxymethyldihydropteridine diphosphokinase / dihydropteroate synthase: PAS_chr2-2_0302.
11) Dihydropteroate => Dihydrofolate. ATP + Dihydropteroate + L-Glutamate <=> ADP + Orthophosphate + Dihydrofolate (R02237, EC 6.3.2.12, 6.3.2.17). Catalysed by folylpolyglutamate synthase: PAS_chr4_0196; dihydrofolate synthase: PAS_chr1-4_0009.
12) Dihydrofolate <=> Tetrahydrofolate. Tetrahydrofolate + NAD+ <=> Dihydrofolate + NADH + H+ (R00936, EC 1.5.1.3). Catalysed by dihydrofolate reductase: PAS_chr1-4_0697. Alternatively: Tetrahydrofolate + NADP+ <=> Dihydrofolate + NADPH + H+ (R00939, EC 1.5.1.3). Catalysed by dihydrofolate reductase: PAS_chr1-4_0697.

[Further reactions]
GTP => 2,5-Diamino-6-(5-phospho-D-ribosylamino)pyrimidin-4(3H)-one. GTP + 4 H2O <=> Formate + 2,5-Diamino-6-(5-phospho-D-ribosylamino)pyrimidin-4(3H)-one + 2 Orthophosphate (R00425, EC 3.5.4.25). Catalysed by GTP cyclohydrolase II: PAS_chr2-1_0736.
GTP => (8S)-3',8-Cyclo-7,8-dihydroguanosine 5'-triphosphate. GTP + S-Adenosyl-L-methionine + Reduced acceptor <=> (8S)-3',8-Cyclo-7,8-dihydroguanosine 5'-triphosphate + 5'-Deoxyadenosine + L-Methionine + Acceptor (R09394, EC 4.1.99.22). Catalysed by GTP 3',8-cyclase: PAS_chr3_0687.
Precursor Z => Molybdopterin. Precursor Z + 2 Thiocarboxy-[sulfur-carrier protein] <=> Molybdopterin + 2 Sulfur-carrier protein (R09395, EC 2.8.1.12). Catalysed by molybdopterin synthase catalytic subunit: PAS_chr1-1_0456.
Dihydrofolate <=> Folate. Dihydrofolate + NAD+ <=> Folate + NADH + H+ (R02235, EC 1.5.1.3). Catalysed by dihydrofolate reductase: PAS_chr1-4_0697.
Folate => Tetrahydrofolate. Tetrahydrofolate + 2 NAD+ <=> Folate + 2 NADH + 2 H+ (R00937, EC 1.5.1.3). Catalysed by dihydrofolate reductase: PAS_chr1-4_0697.
Tetrahydrofolate <=> THF-L-glutamate. ATP + Tetrahydrofolate + L-Glutamate <=> ADP + Orthophosphate + THF-L-glutamate (R00942, EC 6.3.2.17). Catalysed by folylpolyglutamate synthase: PAS_chr4_0196.
Folate => Tetrahydrofolate. Tetrahydrofolate + 2 NADP+ <=> Folate + 2 NADPH + 2 H+ (R00940, EC 1.5.1.3). Catalysed by dihydrofolate reductase: PAS_chr1-4_0697.
Dihydrofolate <=> Folate. Dihydrofolate + NADP+ <=> Folate + NADPH + H+ (R02236, EC 1.5.1.3). Catalysed by dihydrofolate reductase: PAS_chr1-4_0697.
4a-Hydroxytetrahydrobiopterin => Dihydrobiopterin. 4a-Hydroxytetrahydrobiopterin <=> Dihydrobiopterin + H2O (R04734, EC 4.2.1.96). Catalysed by 4a-hydroxytetrahydrobiopterin dehydratase: PAS_chr1-4_0110.
7,8-Dihydrobiopterin => Tetrahydrobiopterin. Tetrahydrobiopterin + NADP+ <=> 7,8-Dihydrobiopterin + NADPH + H+ (R11765, EC 1.5.1.3). Catalysed by dihydrofolate reductase: PAS_chr1-4_0697.
Molybdoenzyme molybdenum cofactor => Thio-molybdenum cofactor. Molybdoenzyme molybdenum cofactor + L-Cysteine + Reduced acceptor + H+ <=> Thio-molybdenum cofactor + L-Alanine + H2O + Acceptor (R11583, EC 2.8.1.9). Catalysed by molybdenum cofactor sulfurtransferase: PAS_chr4_0951.
Chorismate => 4-Amino-4-deoxychorismate. Chorismate + L-Glutamine <=> 4-Amino-4-deoxychorismate + L-Glutamate (R01716, EC 2.6.1.85). Catalysed by para-aminobenzoate synthetase: PAS_chr2-2_0075.
4-Amino-4-deoxychorismate => 4-Aminobenzoate. 4-Amino-4-deoxychorismate <=> 4-Aminobenzoate + Pyruvate (R05553, EC 4.1.3.38). Catalysed by 4-amino-4-deoxychorismate lyase: PAS_chr4_0940.
THF-polyglutamate <=> THF-polyglutamate. ATP + THF-polyglutamate(n) + L-Glutamate <=> ADP + Orthophosphate + THF-polyglutamate(n+1) (R04241, EC 6.3.2.17). Catalysed by folylpolyglutamate synthase: PAS_chr4_0196.

[Compounds on the reference map, across all species]
GTP; Tetrahydrofolate; 5-Phospho-alpha-D-ribose 1-diphosphate; 4-Hydroxybenzoate; Chorismate; Glycolaldehyde; Dihydrobiopterin; Tetrahydrobiopterin; Dihydrofolate; Folate; 4-Aminobenzoate; Sepiapterin; Dihydropteroate; 5,6,7,8-Tetrahydromethanopterin; 6-(Hydroxymethyl)-7,8-dihydropterin; 2,5-Diamino-6-(5-phospho-D-ribosylamino)pyrimidin-4(3H)-one; Pyrimidodiazepine; 7,8-Dihydrobiopterin; THF-polyglutamate; 6-Pyruvoyltetrahydropterin; 6-Lactoyl-5,6,7,8-tetrahydropterin; 6-Hydroxymethyl-7,8-dihydropterin diphosphate; 7,8-Dihydroneopterin; 7,8-Dihydroneopterin 3'-triphosphate; Formamidopyrimidine nucleoside triphosphate; 2,5-Diaminopyrimidine nucleoside triphosphate; Molybdopterin; Dihydroneopterin phosphate; Neopterin; 7,8-Dihydromethanopterin; 2,5-Diamino-6-(5'-triphosphoryl-3',4'-trihydroxy-2'-oxopentyl)-amino-4-oxopyrimidine; Biopterin; THF-L-glutamate; 4-Amino-4-deoxychorismate; 4a-Hydroxytetrahydrobiopterin; 7-Cyano-7-carbaguanine; 7-Aminomethyl-7-carbaguanine; Molybdoenzyme molybdenum cofactor; Precursor Z; Tetrahydrosarcinapterin; Adenylated molybdopterin; Guanylyl molybdenum cofactor; 6-Carboxy-5,6,7,8-tetrahydropterin; 7-Carboxy-7-carbaguanine; L-threo-Tetrahydrobiopterin; 4-(beta-D-Ribofuranosyl)aniline 5'-phosphate; N-[(7,8-Dihydropterin-6-yl)methyl]-4-(beta-D-ribofuranosyl)aniline 5'-phosphate; 7,8-Dihydroneopterin 2'-phosphate; 7,8-Dihydroneopterin 2',3'-cyclic phosphate; 5,6,7,8-Tetrahydromonapterin; 7,8-Dihydromonapterin; 7,8-Dihydroxanthopterin; 7,8-Dihydromonapterin 3'-triphosphate; 4-(beta-D-Ribofuranosyl)phenol 5'-phosphate; (8S)-3',8-Cyclo-7,8-dihydroguanosine 5'-triphosphate; Cytidylyl molybdenum cofactor; Thio-molybdenum cofactor; 6-(1'-Hydroxy-2'-oxopropyl)-tetrahydropterin

[Related pathways]
Purine metabolism; Phenylalanine, tyrosine and tryptophan biosynthesis; One carbon pool by folate; Methane metabolism
